Pathway: Taurine and hypotaurine metabolism - Pseudomonas iranensis
KEGG pathway pie00430
Organism: Pseudomonas iranensis (Prokaryotes > Bacteria > other Gammaproteobacteria > Pseudomonas)
Derived from the reference map by orthology, which does not show that the pathway is active here.
Only part of this genome's gene assignments is listed here.
Class: Metabolism > Metabolism of other amino acids

[Reactions]
  Acetyl-CoA <=> Acetyl phosphate. Acetyl-CoA + Orthophosphate <=> CoA + Acetyl phosphate (R00230, EC 2.3.1.8). Catalysed by phosphate acetyltransferase: pta (HU724_005305).
  L-Glutamate => 2-Oxoglutarate. L-Glutamate + NAD+ + H2O <=> 2-Oxoglutarate + Ammonia + NADH + H+ (R00243, EC 1.4.1.2). Catalysed by glutamate dehydrogenase: HU724_016385.
  Taurine => 5-L-Glutamyl-taurine. (5-L-Glutamyl)-peptide + Taurine <=> Peptide + 5-L-Glutamyl-taurine (R01687, EC 2.3.2.2). Catalysed by gamma-glutamyltranspeptidase / glutathione hydrolase: ggt (HU724_017875), ggt (HU724_023755).
  Taurine => Aminoacetaldehyde + Sulfite. Taurine + 2-Oxoglutarate + Oxygen <=> Sulfite + Aminoacetaldehyde + Succinate + CO2 (R05320, EC 1.14.11.17). Catalysed by taurine dioxygenase: tauD (HU724_002150).
